Photosynthesis > calvin cycle > fructose-1,6-bisphosphatase
Daucus carota, MapMan bin assignment (PLAZA 5.0)

Identifier: 1.2.6
Parent bin: Photosynthesis > calvin cycle

Genes assigned to this bin (2):
- DCAR_010436
- DCAR_024043
